L-leucine biosynthesis in Pseudotabrizicola algicola

Class: Amino-acid biosynthesis. Proteins placed by automatic annotation (unreviewed entries).

Sub-pathway: L-leucine from 3-methyl-2-oxobutanoate
Step 1 of 4: 2-isopropylmalate synthase (EC 2.3.3.13). Genes: leuA (G3572_12515, A0A6B3RVE4)
  3-methyl-2-oxobutanoate + acetyl-CoA + H2O = (2S)-2-isopropylmalate + CoA + H(+) [RHEA:21524]
Step 2 of 4: 3-isopropylmalate dehydratase (EC 4.2.1.33). Genes: leuD (G3572_07560, A0A6B3RJ40), leuC (G3572_07555, A0A6B3RLB2)
  (2R,3S)-3-isopropylmalate = (2S)-2-isopropylmalate [RHEA:32287]
Step 3 of 4: 3-isopropylmalate dehydrogenase (EC 1.1.1.85). Genes: leuB (G3572_07575, A0A6B3RJ65)
  (2R,3S)-3-isopropylmalate + NAD(+) = 4-methyl-2-oxopentanoate + CO2 + NADH [RHEA:32271]
Step 4 of 4: branched-chain-amino-acid transaminase (EC 2.6.1.42). Genes: ilvE (G3572_17345, A0A6B3RXX9)
  L-isoleucine + 2-oxoglutarate = (S)-3-methyl-2-oxopentanoate + L-glutamate [RHEA:24801]
  L-valine + 2-oxoglutarate = 3-methyl-2-oxobutanoate + L-glutamate [RHEA:24813]
  L-leucine + 2-oxoglutarate = 4-methyl-2-oxopentanoate + L-glutamate [RHEA:18321]
